Organism: Marivirga tractuosa DSM 4126. Proteins placed by automatic annotation (unreviewed entries).

Other members. Genes: lspA (Ftrac_2466, E4TN30)

Pathway: lipoprotein biosynthesis (signal peptide cleavage) (protein modification) in Marivirga tractuosa DSM 4126.
